# Cytoskeleton organisation > nuclear dynamics > nuclear movement > SUN-WIP cytoskeleton-nucleoskeleton-linker complex

Organism: Glycine max
Source: MapMan bin assignment (MapMan store resource 533)

Cytoskeleton organisation > nuclear dynamics > nuclear movement > SUN-WIP cytoskeleton-nucleoskeleton-linker complex > inner nuclear envelope component Cter-SUN (2):
LOC100796587, LOC100813866

Cytoskeleton organisation > nuclear dynamics > nuclear movement > SUN-WIP cytoskeleton-nucleoskeleton-linker complex > outer nuclear envelope component WIP (2):
- LOC100794612 (WPP domain-interacting protein 2)
- LOC100781757 (WPP domain-interacting protein 2)

Identifier: 20.4.2.1
Parent bin: Cytoskeleton organisation > nuclear dynamics > nuclear movement
Child terms with annotated genes: Cytoskeleton organisation > nuclear dynamics > nuclear movement > SUN-WIP cytoskeleton-nucleoskeleton-linker complex > inner nuclear envelope component Cter-SUN (2); Cytoskeleton organisation > nuclear dynamics > nuclear movement > SUN-WIP cytoskeleton-nucleoskeleton-linker complex > outer nuclear envelope component WIP (2)
